MapMan bin: Chromatin organisation > post-translational histone modification > histone acetylation > NuA4 histone acetyltransferase complex > module shared with NuA4/SWR1 complexes > component ARP4
Species: Oryza alta
Database: MapMan bin assignment (PLAZA 5.0)
Identifier: 12.3.1.1.5.1
Parent bin: Chromatin organisation > post-translational histone modification > histone acetylation > NuA4 histone acetyltransferase complex > module shared with NuA4/SWR1 complexes

Genes assigned to this bin (2):
- GWHGAZTO046631
- GWHGAZTO093483
